MapMan bin: Multi-process regulation > Rop-GTPase regulatory system > ROP GTPase effector activities > GTPase effector (RIC)
Species: Gossypium hirsutum
Database: MapMan bin assignment (PLAZA 5.0)
Identifier: 27.4.5.2
Parent bin: Multi-process regulation > Rop-GTPase regulatory system > ROP GTPase effector activities

Genes assigned to this bin (22):
- Gohir.A01G025400
- Gohir.A02G017900
- Gohir.A05G168500
- Gohir.A05G391300
- Gohir.A06G208001
- Gohir.A07G214300
- Gohir.A09G058600
- Gohir.A10G014700
- Gohir.A10G109700
- Gohir.A11G132000
- Gohir.D01G023406
- Gohir.D02G020100
- Gohir.D04G025900
- Gohir.D05G171700
- Gohir.D06G152101
- Gohir.D06G213350
- Gohir.D07G220800
- Gohir.D08G209400
- Gohir.D09G058300
- Gohir.D10G014700
- Gohir.D10G157400
- Gohir.D11G138000
